# Vascular smooth muscle contraction - Cygnus atratus (black swan)
KEGG pathway cata04270
Organism: Cygnus atratus (black swan) (Eukaryotes > Animals > Birds > Anseriformes)
The steps and any description are KEGG's general ones. This genome's genes are matched to them by orthology.
Class: Organismal Systems > Circulatory system

Interactions and regulation (reference wiring, genes placed by orthology):
* Calcium cation activates CALM1 group (CALM1, CALM2, CALML4, 118258059 [CALM], 118261160 [CALM]).
* CALM1 group activates MYLK group (MYLK, MYLK3, MYLK4, MYLK2, 118258235 [MYLK]).
* MYLK group activates MYL6/MYL9 by phosphorylation.
* AGT activates AGTR1.
* AGTR1 activates GNA11/118253776 [GNAQ] and GNA12/GNA13.
* GNA11/118253776 [GNAQ] activates PLA2G12B group (PLA2G12B, PLA2G10, PLA2G1B, PLA2G12A, PLA2G3, PLA2G4A, PLA2G4F, PLA2G4B, PLA2G6, 118245030 [PLA2G], 118253320 [PLA2G], 118253321 [PLA2G], 118253370 [PLA2G], 118244261 [PLA2G4], 118244481 [PLA2G4], 118244496 [PLA2G4], 118244543 [PLA2G4], 118244781 [PLA2G4], 118244782 [PLA2G4]) and PLCB2/PLCB1/PLCB4.
* PLA2G12B group activates Arachidonate.
* PLCB2/PLCB1/PLCB4 activates D-myo-Inositol 1,4,5-trisphosphate and Diacylglycerol.
* D-myo-Inositol 1,4,5-trisphosphate activates ITPR1/ITPR2/ITPR3.
* Diacylglycerol activates PRKCA group (PRKCA, PRKCB, PRKCD, PRKCE, PRKCH, PRKCQ).
* PRKCA group activates BRAF/RAF1.
* BRAF/RAF1 activates MAP2K1/MAP2K2 by phosphorylation.
* MAP2K1/MAP2K2 activates MAPK1 by phosphorylation.
* MAPK1 activates CALD1 by phosphorylation.
* GNA12/GNA13 activates AVPR1A/AVPR1B and ARHGEF12/ARHGEF11.
* AVPR1A/AVPR1B activates GNA11/118253776 [GNAQ].
* ARHGEF12/ARHGEF11 activates RHOA.
* RHOA activates ROCK1/ROCK2.
* ROCK1/ROCK2 inhibits PPP1CA group (PPP1CA, PPP1CB, PPP1CC, PPP1R12A, PPP1R12B).
* PPP1CA group inhibits MYL6/MYL9 by dephosphorylation.
* L-Noradrenaline activates ADRA1A/ADRA1B/ADRA1D.
* ADRA1A/ADRA1B/ADRA1D activates GNA11/118253776 [GNAQ] and GNA12/GNA13.
* 20-HETE inhibits KCNMA1 group (KCNMA1, KCNMB1, KCNMB2, KCNMB4).
* The complex of MYL6/MYL9 + MYH11/MYH9/MYH10 binds ACTA2/ACTG2.
* EDN1/EDN2/EDN3 activates EDNRA.
* EDNRA activates GNA11/118253776 [GNAQ] and GNA12/GNA13.
* 118248451 [AVP] activates AVPR1A/AVPR1B.
* Adenosine activates ADORA2A/ADORA2B.
* ADORA2A/ADORA2B activates GNAS.
* GNAS activates ADCY1 group (ADCY1, ADCY2, ADCY3, ADCY5, ADCY6, ADCY7, ADCY8, ADCY9).
* ADCY1 group activates 3',5'-Cyclic AMP.
* 3',5'-Cyclic AMP activates PRKACB.
* PRKACB activates KCNMA1 group.
* PRKACB inhibits MYLK group and ITPR1/ITPR2/ITPR3.
* CALCB activates CALCRL/RAMP2/RAMP3.
* CALCRL/RAMP2/RAMP3 activates GNAS.
* ADM/ADM2 activates CALCRL/RAMP2/RAMP3.
* 14,15-EET/11,12-EET/8,9-EET activates KCNMA1 group.
* The complex of MYH11/MYH9/MYH10 + MYL6/MYL9 dissociates from ACTA2/ACTG2.
* NPPA activates NPR1.
* NPR1 activates 3',5'-Cyclic GMP.
* 3',5'-Cyclic GMP activates PRKG1.
* PRKG1 activates KCNMA1 group and PPP1CA group.
* PRKG1 activates IRAG1 by phosphorylation.
* IRAG1 inhibits ITPR1/ITPR2/ITPR3.
* NPPC/126913133 [NPPC] activates NPR2/118257031 [NPR2].
* Nitric oxide activates GUCY1A2 group (GUCY1A2, GUCY1A1, GUCY1B1, 118247056 [GUCY1B]).
* GUCY1A2 group activates 3',5'-Cyclic GMP.

Genes:
* MYLK (118243109): LOW QUALITY PROTEIN: myosin light chain kinase, smooth muscle [K00907; EC 2.7.11.18]
* MYLK3 (118246333): myosin light chain kinase 3 [K00907; EC 2.7.11.18]
* MYLK4 (118251060): myosin light chain kinase family member 4 [K00907; EC 2.7.11.18]
* 118258235: myosin light chain kinase, smooth muscle-like [K00907; EC 2.7.11.18]
* MYLK2 (118258395): LOW QUALITY PROTEIN: myosin light chain kinase 2, skeletal/cardiac muscle [K00907; EC 2.7.11.18]
* PLA2G12B (118244111): group XIIB secretory phospholipase A2-like protein [K01047; EC 3.1.1.4]
* 118245030: phospholipase A2-like [K01047; EC 3.1.1.4]
* PLA2G10 (118249162): group 10 secretory phospholipase A2 [K01047; EC 3.1.1.4]
* PLA2G1B (118252841): phospholipase A2 [K01047; EC 3.1.1.4]
* 118253320: group IIE secretory phospholipase A2-like [K01047; EC 3.1.1.4]
* 118253321: basic phospholipase A2 Sms-N6-like [K01047; EC 3.1.1.4]
* 118253370: phospholipase A2, membrane associated-like [K01047; EC 3.1.1.4]
* PLA2G12A (118254471): group XIIA secretory phospholipase A2 isoform X1 [K01047; EC 3.1.1.4]
* PLA2G3 (118259614): group 3 secretory phospholipase A2 [K01047; EC 3.1.1.4]
* CALM1 (118244234): calmodulin-1 [K02183]
* CALM2 (118256005): calmodulin-2 isoform X1 [K02183]
* 118258059: calmodulin, striated muscle [K02183]
* CALML4 (118259682): calmodulin-like protein 4 [K02183]
* 118261160: calmodulin-like [K02183]
* PRKCA (118253863): protein kinase C alpha type isoform X1 [K02677; EC 2.7.11.13]
* ADRA1A (118256108): alpha-1A adrenergic receptor [K04135]
* ADRA1B (118256751): alpha-1B adrenergic receptor [K04136]
* ADRA1D (118248341): alpha-1D adrenergic receptor isoform X1 [K04137]
* AGTR1 (118247061): type-1 angiotensin II receptor [K04166]
* EDNRA (118248343): endothelin-1 receptor [K04197]
* AVPR1A (118246765): vasopressin V1a receptor [K04226]
* AVPR1B (118255400): vasopressin V1b receptor [K04227]
* ADORA2A (118252858): adenosine receptor A2a [K04266]
* ADORA2B (118255064): adenosine receptor A2b [K04267]
* PRKACB (118243752): cAMP-dependent protein kinase catalytic subunit beta isoform X2 [K04345; EC 2.7.11.11]
* GNA12 (118249105): guanine nucleotide-binding protein subunit alpha-12 isoform X1 [K04346]
* BRAF (118259202): serine/threonine-protein kinase B-raf [K04365; EC 2.7.11.1]
* RAF1 (118253692): RAF proto-oncogene serine/threonine-protein kinase isoform X1 [K04366; EC 2.7.11.1]
* MAP2K1 (118252022): dual specificity mitogen-activated protein kinase kinase 1 [K04368; EC 2.7.12.2]
* MAP2K2 (118258785): dual specificity mitogen-activated protein kinase kinase 2 [K04369; EC 2.7.12.2]
* MAPK1 (118252877): mitogen-activated protein kinase 1 [K04371; EC 2.7.11.24]
* RHOA (118261154): transforming protein RhoA [K04513]
* ROCK1 (118256775): rho-associated protein kinase 1 isoform X1 [K04514; EC 2.7.11.39]
* CALCRL (118259656): calcitonin gene-related peptide type 1 receptor [K04577]
* GNAS (118248773): guanine nucleotide-binding protein G(s) subunit alpha isoform X1 [K04632]
* 118253776: guanine nucleotide-binding protein G(q) subunit alpha [K04634]
* GNA11 (118260042): guanine nucleotide-binding protein subunit alpha-11 [K04635]
* GNA13 (118253924): guanine nucleotide-binding protein subunit alpha-13 [K04639]
* CACNA1C (118250054): voltage-dependent L-type calcium channel subunit alpha-1C isoform X1 [K04850]
* CACNA1D (118253668): voltage-dependent L-type calcium channel subunit alpha-1D [K04851]
* 118261499: voltage-dependent calcium channel L type alpha-1F [K04853]
* CACNA1S (118255291): voltage-dependent L-type calcium channel subunit alpha-1S [K04857]
* KCNMA1 (118246746): potassium large conductance calcium-activated channel subfamily M alpha member 1 [K04936]
* KCNMB1 (118256200): potassium large conductance calcium-activated channel subfamily M beta member 1 [K04937]
* KCNMB2 (118253149): potassium large conductance calcium-activated channel subfamily M beta member 2 [K04938]
* KCNMB4 (118246716): potassium large conductance calcium-activated channel subfamily M beta member 4 [K04941]
* ITPR1 (118248096): inositol 1,4,5-trisphosphate receptor type 1 isoform X1 [K04958]
* ITPR2 (118245143): inositol 1,4,5-triphosphate receptor type 2 [K04959]
* ITPR3 (118259507): inositol 1,4,5-trisphosphate receptor type 3 [K04960]
* EDN3 (118248898): endothelin-3 [K05227]
* 118248451: neurophysin 2 isoform X1 [K05242]
* PLCB2 (118244676): 1-phosphatidylinositol 4,5-bisphosphate phosphodiesterase beta-2 [K05858; EC 3.1.4.11]
* PLCB1 (118251119): 1-phosphatidylinositol 4,5-bisphosphate phosphodiesterase beta-1 isoform X1 [K05858; EC 3.1.4.11]
* PLCB4 (118251121): 1-phosphatidylinositol 4,5-bisphosphate phosphodiesterase beta-4 isoform X2 [K05858; EC 3.1.4.11]
* PRKCD (118248261): protein kinase C delta type isoform X1 [K06068; EC 2.7.11.13]
* PPP1CA (118244447): serine/threonine-protein phosphatase PP1-alpha catalytic subunit [K06269; EC 3.1.3.16]
* PPP1CB (118256031): serine/threonine-protein phosphatase PP1-beta catalytic subunit [K06269; EC 3.1.3.16]
* PPP1CC (118257540): serine/threonine-protein phosphatase PP1-gamma catalytic subunit [K06269; EC 3.1.3.16]
* PPP1R12A (118246795): protein phosphatase 1 regulatory subunit 12A isoform X1 [K06270]
* PRKG1 (118243777): cGMP-dependent protein kinase 1 isoform X1 [K07376; EC 2.7.11.12]
* ARHGEF12 (118252551): rho guanine nucleotide exchange factor 12 isoform X1 [K07532]
* ADCY1 (118249703): adenylate cyclase type 1 [K08041; EC 4.6.1.1]
* ADCY2 (118251040): adenylate cyclase type 2 isoform X1 [K08042; EC 4.6.1.1]
* ADCY3 (118256582): adenylate cyclase type 3 isoform X1 [K08043; EC 4.6.1.1]
* ADCY5 (118243131): adenylate cyclase type 5 [K08045; EC 4.6.1.1]
* ADCY6 (118261359): LOW QUALITY PROTEIN: adenylate cyclase type 6 [K08046; EC 4.6.1.1]
* ADCY7 (118246350): adenylate cyclase type 7 isoform X1 [K08047; EC 4.6.1.1]
* ADCY8 (118252699): adenylate cyclase type 8 [K08048; EC 4.6.1.1]
* ADCY9 (118249301): adenylate cyclase type 9 isoform X1 [K08049; EC 4.6.1.1]
* RAMP2 (118259173): receptor activity-modifying protein 2 [K08448]
* RAMP3 (118250894): receptor activity-modifying protein 3 [K08449]
* AGT (118243918): angiotensinogen isoform X1 [K09821]
* MYH11 (118249065): myosin-11 isoform X1 [K10352]
* MYH9 (118250660): myosin-9 [K10352]
* MYH10 (118255544): myosin-10 isoform X2 [K10352]
* ACTA2 (118243435): actin, aortic smooth muscle isoform X1 [K12313]
* ACTG2 (118259312): actin, gamma-enteric smooth muscle [K12315]
* GUCY1A2 (118245975): guanylate cyclase soluble subunit alpha-2 [K12318; EC 4.6.1.2]
* GUCY1A1 (118249072): guanylate cyclase soluble subunit alpha-1 isoform X1 [K12318; EC 4.6.1.2]
* 118247056: guanylate cyclase soluble subunit beta-2-like isoform X1 [K12319; EC 4.6.1.2]
* GUCY1B1 (118249079): guanylate cyclase soluble subunit beta-1 [K12319; EC 4.6.1.2]
* NPR1 (118258599): atrial natriuretic peptide receptor 1 [K12323; EC 4.6.1.2]
* NPR2 (118256693): LOW QUALITY PROTEIN: atrial natriuretic peptide receptor 2 [K12324; EC 4.6.1.2]
* 118257031: atrial natriuretic peptide receptor 1-like [K12324; EC 4.6.1.2]
* CALD1 (118250081): caldesmon isoform X1 [K12327]
* PPP1R12B (118255436): protein phosphatase 1 regulatory subunit 12B isoform X1 [K12329]
* ARHGEF11 (118258639): Rho guanine nucleotide exchange factor 11 [K12331]
* CALCB (118249774): calcitonin gene-related peptide 2 isoform X1 [K12332]
* ADM (118249888): pro-adrenomedullin [K12333]
* NPPA (118253388): natriuretic peptide A [K12334]
* NPPC (118247116): natriuretic peptide C [K12336]
* 126913133: natriuretic peptide C [K12336]
* IRAG1 (118249845): inositol 1,4,5-triphosphate receptor associated 1 isoform X1 [K12337]
* MYL6 (118260203): myosin light polypeptide 6 [K12751]
* MYL9 (118248803): myosin regulatory light polypeptide 9 [K12755]
* PLA2G4A (118243262): cytosolic phospholipase A2 [K16342; EC 3.1.1.4]
* PLA2G4F (118244227): cytosolic phospholipase A2 zeta [K16342; EC 3.1.1.4]
* 118244261: cytosolic phospholipase A2 epsilon-like [K16342; EC 3.1.1.4]
* 118244481: cytosolic phospholipase A2 epsilon-like [K16342; EC 3.1.1.4]
* 118244496: cytosolic phospholipase A2 epsilon-like [K16342; EC 3.1.1.4]
* 118244543: cytosolic phospholipase A2 epsilon-like [K16342; EC 3.1.1.4]
* 118244781: cytosolic phospholipase A2 epsilon-like [K16342; EC 3.1.1.4]
* 118244782: cytosolic phospholipase A2 epsilon-like [K16342; EC 3.1.1.4]
* PLA2G4B (118244827): cytosolic phospholipase A2 beta isoform X2 [K16342; EC 3.1.1.4]
* PLA2G6 (118250664): 85/88 kDa calcium-independent phospholipase A2 isoform X1 [K16343; EC 3.1.1.4]
* EDN1 (118250880): endothelin-1 [K16366]
* EDN2 (118257295): endothelin-2 [K16367]
* ROCK2 (118255936): rho-associated protein kinase 2 isoform X1 [K17388; EC 2.7.11.39]
* PRKCE (118255097): protein kinase C epsilon type [K18050; EC 2.7.11.13]
* PRKCH (118250215): protein kinase C eta type isoform X1 [K18051; EC 2.7.11.13]
* PRKCQ (118249417): protein kinase C theta type [K18052; EC 2.7.11.13]
* PRKCB (118256461): protein kinase C beta type isoform X1 [K19662; EC 2.7.11.13]
* ADM2 (118259628): protein ADM2 [K25343]
